One subsystem of 9913 (GEMsforTrophicLevels), a genome-scale metabolic model of Bos taurus: 21 reactions and 45 genes.

1. HMR_0001, EC 3.1.1.34, 3.1.1.23
   chylomicron -> chylomicron remnant + 77243 TAG-chylomicron pool  (extracellular)
   Genes: ABHD12 or SDC1 or LPL or ABHD6 or HSPG2 or MGLL or GPIHBP1
   Evidence: PMID 3942763, 1279089, 5057882, 8728311, 16200213

2. Lipoprotein Lipase, EC 3.1.1.34
   H2O + TAG-chylomicron pool -> 1,2-diacylglycerol-chylomicron pool + fatty acid-chylomicron pool  (extracellular)
   Genes: LPL

3. Triacylglycerol Lipase, EC 3.1.1.3
   1,2-diacylglycerol-chylomicron pool + H2O -> 1-acylglycerol-chylomicron pool + fatty acid-chylomicron pool  (extracellular)
   Genes: PNLIPRP2 or ENSBTAG00000003367 or PNPLA2 or LIPC or LIPF or CEL or DAGLB or AADAC or DAGLA or ENSBTAG00000015849 or PNLIPRP3 or PNLIP or LIPE or ENSBTAG00000045746 or LIPG or ENSBTAG00000049884 or ENSBTAG00000050308 or PNLIPRP1

4. HMR_0005, EC 3.1.1.23
   1-acylglycerol-chylomicron pool + H2O -> glycerol + fatty acid-chylomicron pool  (cytosol)
   Genes: ABHD12 or ABHD6 or MGLL

5. HMR_0449, EC 1.1.5.3
   FAD + sn-glycerol-3-phosphate -> DHAP + FADH2  (mitochondria)
   Genes: GPD2
   Evidence: PMID 7821823, 8687421, 8163052

6. HMR_0668, EC 3.1.1.3
   1,2-diacylglycerol-LD-PI pool + H2O -> 1-acylglycerol-LD-PI pool + H+ + fatty acid pool  (cytosol)
   Genes: PNLIPRP2 or ENSBTAG00000003367 or PNPLA2 or LIPC or LIPF or CEL or DAGLB or AADAC or DAGLA or ENSBTAG00000015849 or PNLIPRP3 or PNLIP or LIPE or ENSBTAG00000045746 or LIPG or ENSBTAG00000049884 or ENSBTAG00000050308 or PNLIPRP1
   Evidence: PMID 11812220, 15224187

7. HMR_0683, EC 3.1.1.23
   1-acylglycerol-LD-PI pool + H2O -> glycerol + H+ + fatty acid pool  (cytosol)
   Genes: ABHD12 or ABHD6 or MGLL
   Evidence: PMID 15272052, 8526865, 889853, 9341166

8. HMR_0669, EC 3.1.1.3
   1,2-diacylglycerol-LD-PC pool + H2O -> 1-acylglycerol-LD-PC pool + H+ + fatty acid pool  (cytosol)
   Genes: PNLIPRP2 or ENSBTAG00000003367 or PNPLA2 or LIPC or LIPF or CEL or DAGLB or AADAC or DAGLA or ENSBTAG00000015849 or PNLIPRP3 or PNLIP or LIPE or ENSBTAG00000045746 or LIPG or ENSBTAG00000049884 or ENSBTAG00000050308 or PNLIPRP1
   Evidence: PMID 11812220, 15224187

9. HMR_0680, EC 3.1.1.23
   1-acylglycerol-LD-PC pool + H2O -> glycerol + H+ + fatty acid pool  (cytosol)
   Genes: ABHD12 or ABHD6 or MGLL
   Evidence: PMID 15272052, 8526865, 889853, 9341166

10. HMR_0670, EC 3.1.1.3
   1,2-diacylglycerol-LD-PE pool + H2O -> 1-acylglycerol-LD-PE pool + H+ + fatty acid pool  (cytosol)
   Genes: PNLIPRP2 or ENSBTAG00000003367 or PNPLA2 or LIPC or LIPF or CEL or DAGLB or AADAC or DAGLA or ENSBTAG00000015849 or PNLIPRP3 or PNLIP or LIPE or ENSBTAG00000045746 or LIPG or ENSBTAG00000049884 or ENSBTAG00000050308 or PNLIPRP1
   Evidence: PMID 11812220, 15224187

11. HMR_0681, EC 3.1.1.23
   1-acylglycerol-LD-PE pool + H2O -> glycerol + H+ + fatty acid pool  (cytosol)
   Genes: ABHD12 or ABHD6 or MGLL
   Evidence: PMID 15272052, 8526865, 889853, 9341166

12. HMR_0671, EC 3.1.1.3
   1,2-diacylglycerol-LD-PS pool + H2O -> 1-acylglycerol-LD-PS pool + H+ + fatty acid pool  (cytosol)
   Genes: PNLIPRP2 or ENSBTAG00000003367 or PNPLA2 or LIPC or LIPF or CEL or DAGLB or AADAC or DAGLA or ENSBTAG00000015849 or PNLIPRP3 or PNLIP or LIPE or ENSBTAG00000045746 or LIPG or ENSBTAG00000049884 or ENSBTAG00000050308 or PNLIPRP1
   Evidence: PMID 11812220, 15224187

13. HMR_0682, EC 3.1.1.23
   1-acylglycerol-LD-PS pool + H2O -> glycerol + H+ + fatty acid pool  (cytosol)
   Genes: ABHD12 or ABHD6 or MGLL
   Evidence: PMID 15272052, 8526865, 889853, 9341166

14. Triacylglycerol Lipase, EC 3.1.1.3
   1,2-diacylglycerol-LD-SM pool + H2O -> 1-acylglycerol-LD-SM pool + H+ + fatty acid pool  (cytosol)
   Genes: PNLIPRP2 or ENSBTAG00000003367 or PNPLA2 or LIPC or LIPF or CEL or DAGLB or AADAC or DAGLA or ENSBTAG00000015849 or PNLIPRP3 or PNLIP or LIPE or ENSBTAG00000045746 or LIPG or ENSBTAG00000049884 or ENSBTAG00000050308 or PNLIPRP1
   Evidence: PMID 11812220, 15224187

15. HMR_0684, EC 3.1.1.23
   1-acylglycerol-LD-SM pool + H2O -> glycerol + H+ + fatty acid pool  (cytosol)
   Genes: ABHD12 or ABHD6 or MGLL
   Evidence: PMID 15272052, 8526865, 889853, 9341166

16. HMR_7588, EC 2.3.1.42
   DHAP + acyl-CoA pool -> acylglycerone-phosphate + CoA  (cytosol)
   Genes: GNPAT

17. HMR_0604, EC 2.7.1.107
   1,2-diacylglycerol-LD-TAG pool + ATP -> ADP + H+ + phosphatidate-LD-TAG pool  (cytosol)
   Genes: DGKA or DGKE or DGKG or DGKZ or DGKH or DGKQ or DGKI or DGKD or DGKB or DGKK

18. HMR_0605, EC 2.3.1.20, 2.3.1.22
   1,2-diacylglycerol-LD-TAG pool + acyl-CoA pool -> CoA + TAG-LD pool  (cytosol)
   Genes: ENSBTAG00000008431 or LOC509658 or ENSBTAG00000017443 or DGAT1 or LOC614494 or LOC785379 or LOC618076 or ENSBTAG00000049519
   Evidence: PMID 9789033

19. HMR_0665, EC 3.1.1.3
   H2O + TAG-LD pool -> 1,2-diacylglycerol-LD-TAG pool + H+ + fatty acid pool  (cytosol)
   Genes: PNLIPRP2 or ENSBTAG00000003367 or PNPLA2 or LIPC or LIPF or CEL or DAGLB or AADAC or DAGLA or ENSBTAG00000015849 or PNLIPRP3 or PNLIP or LIPE or ENSBTAG00000045746 or LIPG or ENSBTAG00000049884 or ENSBTAG00000050308 or PNLIPRP1
   Evidence: PMID 11812220, 15224187

20. HMR_0667, EC 3.1.1.3
   1,2-diacylglycerol-LD-TAG pool + H2O -> 1-acylglycerol-LD-TG1 pool + H+ + fatty acid pool  (cytosol)
   Genes: PNLIPRP2 or ENSBTAG00000003367 or PNPLA2 or LIPC or LIPF or CEL or DAGLB or AADAC or DAGLA or ENSBTAG00000015849 or PNLIPRP3 or PNLIP or LIPE or ENSBTAG00000045746 or LIPG or ENSBTAG00000049884 or ENSBTAG00000050308 or PNLIPRP1
   Evidence: PMID 11812220, 15224187

21. HMR_0679, EC 3.1.1.23
   1-acylglycerol-LD-TG1 pool + H2O -> glycerol + H+ + fatty acid pool  (cytosol)
   Genes: ABHD12 or ABHD6 or MGLL
   Evidence: PMID 15272052, 8526865, 889853, 9341166

Genes: ABHD12, SDC1, LPL, ABHD6, HSPG2, MGLL, GPIHBP1, PNLIPRP2, ENSBTAG00000003367, PNPLA2, LIPC, LIPF, CEL, DAGLB, AADAC, DAGLA, ENSBTAG00000015849, PNLIPRP3, PNLIP, LIPE, ENSBTAG00000045746, LIPG, ENSBTAG00000049884, ENSBTAG00000050308, PNLIPRP1, GPD2, DGKA, DGKE, DGKG, DGKZ, DGKH, DGKQ, DGKI, DGKD, DGKB, DGKK, ENSBTAG00000008431, LOC509658, ENSBTAG00000017443, DGAT1, LOC614494, LOC785379, LOC618076, ENSBTAG00000049519, GNPAT

Subsystem: Acylglycerides metabolism